# Toll and Imd signaling pathway - Rhinichthys klamathensis goyatoka (western speckled dace)
KEGG pathway rkg04624
Organism: Rhinichthys klamathensis goyatoka (western speckled dace) (Eukaryotes > Animals > Fishes > Cypriniformes)
Projected from a reference pathway through KEGG orthologs, so not all of it need apply to this organism.
Class: Organismal Systems > Immune system

Interactions and regulation (reference wiring, genes placed by orthology):
  irak4 binds myd88 and irak1.
  irak1 activates nfkbiaa by phosphorylation.
  nfkbiaa binds rel.
  fbxw11b/130078454 [FBXW1_11] activates nfkbiaa by ubiquitination.
  duox activates Hydrogen peroxide.
  ube2d1a group (ube2d1a, ube2d1b, ube2d4, ube2d2, ube2d2l, ube2d3) binds ube2v2/ube2v1 and birc2.
  ube2v2/ube2v1 binds ube2nb/ube2na.
  birc2 binds ube2nb/ube2na.
  birc2 binds casp10 group (casp10, casp22, casp20, 130101272 [CASP8], 130101352 [CASP8]) (ubiquitination).
  casp10 group binds fadd.
  map3k7 activates map2k7 by phosphorylation.
  map3k7 binds tab2.
  map2k7 activates mapk8b/mapk10/mapk9 by phosphorylation.
  faf1 inhibits nfkb1.

Genes:
  pglyrp6 (130069348): peptidoglycan recognition protein [K01446]
  pglyrp5 (130078313): peptidoglycan recognition protein [K01446]
  pglyrp2 (130101372): peptidoglycan recognition protein [K01446]
  fadd (130097277): protein FADD [K02373]
  nfkb1 (130095637): nuclear factor NF-kappa-B p105 subunit [K02580]
  130078454: F-box and WD repeat domain-containing 11-A isoform X1 [K03362]
  fbxw11b (130082939): F-box and WD repeat domain-containing 11-B isoform X1 [K03362]
  casp10 (130077242): caspase-8 [K04398; EC 3.4.22.61]
  casp22 (130091915): caspase-22 [K04398; EC 3.4.22.61]
  casp20 (130101234): caspase 20, apoptosis-related cysteine peptidase isoform X1 [K04398; EC 3.4.22.61]
  130101272: caspase-8-like [K04398; EC 3.4.22.61]
  130101352: caspase-8-like [K04398; EC 3.4.22.61]
  tab2 (130077856): TGF-beta-activated kinase 1 and MAP3K7-binding protein 2 isoform X1 [K04404]
  map3k7 (130091778): mitogen-activated protein kinase kinase kinase 7 isoform X1 [K04427; EC 2.7.11.25]
  map3k4 (130088279): mitogen-activated protein kinase kinase kinase 4 isoform X1 [K04428; EC 2.7.11.25]
  map2k7 (130084929): dual specificity mitogen-activated protein kinase kinase 7 isoform X1 [K04431; EC 2.7.12.2]
  mapk8b (130071353): mitogen-activated protein kinase 8 isoform X1 [K04440; EC 2.7.11.24]
  mapk10 (130090761): mitogen-activated protein kinase 10 isoform X1 [K04440; EC 2.7.11.24]
  mapk9 (130095375): mitogen-activated protein kinase 9 isoform X1 [K04440; EC 2.7.11.24]
  mapk12b (130069579): mitogen-activated protein kinase 12b [K04441; EC 2.7.11.24]
  mapk11 (130069580): mitogen-activated protein kinase 11 [K04441; EC 2.7.11.24]
  mapk14b (130071804): mitogen-activated protein kinase 14B isoform X1 [K04441; EC 2.7.11.24]
  zgc:171775 (130084652): STKc_p38 domain-containing protein [K04441; EC 2.7.11.24]
  mapk13 (130091708): mitogen-activated protein kinase 13 [K04441; EC 2.7.11.24]
  mapk14a (130094634): mitogen-activated protein kinase 14A isoform X1 [K04441; EC 2.7.11.24]
  mapk12a (130094797): mitogen-activated protein kinase 12 [K04441; EC 2.7.11.24]
  june (130076949): junE proto-oncogene, AP-1 transcription factor subunit [K04448]
  jun (130096106): transcription factor AP-1 [K04448]
  myd88 (130083832): myeloid differentiation primary response protein MyD88 [K04729]
  irak1 (130099539): interleukin-1 receptor-associated kinase 1 [K04730; EC 2.7.11.1]
  irak4 (130086517): interleukin-1 receptor-associated kinase 4 [K04733; EC 2.7.11.1]
  nfkbiaa (130096089): nuclear factor of kappa light polypeptide gene enhancer in B-cells inhibitor, alpha a [K04734]
  ube2d1a (130070652): ubiquitin-conjugating enzyme E2 D1a [K06689; EC 2.3.2.23]
  ube2d1b (130080528): ubiquitin-conjugating enzyme E2 D1b [K06689; EC 2.3.2.23]
  ube2d4 (130082129): ubiquitin-conjugating enzyme E2 D4 [K06689; EC 2.3.2.23]
  ube2d2 (130084770): ubiquitin-conjugating enzyme E2 D2 [K06689; EC 2.3.2.23]
  ube2d2l (130095639): ubiquitin-conjugating enzyme E2D 2 (UBC4/5 homolog, yeast), like isoform X1 [K06689; EC 2.3.2.23]
  ube2d3 (130102887): ubiquitin-conjugating enzyme E2 D3 isoform X1 [K06689; EC 2.3.2.23]
  rel (130089626): c-Rel proto-oncogene protein [K09254]
  ank2a (130071381): ankyrin-2 isoform X1 [K09255]
  ank2b (130106266): ankyrin-2b isoform X1 [K09255]
  ube2nb (130080063): ubiquitin-conjugating enzyme E2Nb [K10580; EC 2.3.2.23]
  ube2na (130094775): ubiquitin-conjugating enzyme E2Na [K10580; EC 2.3.2.23]
  ube2v2 (130084138): ubiquitin-conjugating enzyme E2 variant [K10704]
  ube2v1 (130086243): ubiquitin-conjugating enzyme E2 variant [K10704]
  duox (130099345): dual oxidase [K13411; EC 1.6.3.1, 1.11.1.-]
  birc2 (130096507): baculoviral IAP repeat-containing protein 2 [K16060]
  faf1 (130091614): FAS-associated factor 1 [K20703]
